Gut microbiome atlas model msp_0342: Lysine biosynthesis
Organism: Flavonifractor sp. 2789STDY5834931 / Clostridiales bacterium CCNA10 (metagenomic species pangenome msp_0342)
12 reactions.
The model file names no subsystems; reactions are grouped by the subsystem or pathway that their identifiers have in BiGG, VMH, KEGG or MetaCyc, so a group may be only a fragment of its pathway.

1. L-2-Aminoadipate:2-oxoglutarate aminotransferase (rxn01423), EC 2.6.1.39
   2-Oxoglutarate + L-2-Aminoadipate ⇌ L-Glutamate + 2-Oxoadipate  (cytosol)

2. Acetyl-L,L-diaminopimelate aminotransferase (rxn03086), EC 2.6.1.-
   2-Oxoglutarate + N-acetyl-LL-2,6-diaminopimelate ⇌ L-Glutamate + L-2-Acetamido-6-oxopimelate  (cytosol)

3. N-Succinyl-L-2,6-diaminoheptanedioate:2-ocoglytarate (rxn03087), EC 2.6.1.17
   2-Oxoglutarate + N-Succinyl-L-2,6-diaminopimelate ⇌ L-Glutamate + N-Succinyl-L-2-amino-6-oxopimelate  (cytosol)

4. Acetyl-CoA:L-2,3,4,5-tetrahydrodipicolinate N2-acetyltransferase (rxn03030), EC 2.3.1.89
   H2O + Acetyl-CoA + tetrahydrodipicolinate ⇌ CoA + L-2-Acetamido-6-oxopimelate  (cytosol)

5. N6-Acetyl-LL-2,6-diaminoheptanedioate amidohydrolase (rxn01972), EC 3.5.1.47
   H2O + N-acetyl-LL-2,6-diaminopimelate → Acetate + LL-2,6-Diaminopimelate  (cytosol)

6. LL-2,6-Diaminoheptanedioate 2-epimerase (rxn01974), EC 5.1.1.7
   LL-2,6-Diaminopimelate ⇌ meso-2,6-Diaminopimelate  (cytosol)

7. meso-2,6-Diaminoheptanedioate carboxy-lyase (rxn00313), EC 4.1.1.20
   H+ + meso-2,6-Diaminopimelate → CO2 + L-Lysine  (cytosol)

8. UDP-N-acetylmuramoyl-L-alanyl-D-glutamate:meso-2,6- (rxn02011), EC 6.3.2.13
   ATP + meso-2,6-Diaminopimelate + UDP-N-acetylmuramoyl-L-alanyl-D-glutamate → ADP + Phosphate + H+ + UDP-N-acetylmuramoyl-L-alanyl-D-gamma-glutamyl-meso-2-6-diaminopimelate  (cytosol)

9. UDP-N-acetylmuramoyl-L-alanyl-D-glutamyl-meso-2,6- (rxn03164), EC 6.3.2.10, 6.3.2.15
   ATP + Ala-Ala + UDP-N-acetylmuramoyl-L-alanyl-D-gamma-glutamyl-meso-2-6-diaminopimelate → ADP + Phosphate + H+ + UDP-N-acetylmuramoyl-L-alanyl-D-glutamyl-6-carboxy-L-lysyl-D-alanyl- D-alanine  (cytosol)

10. LL-2,6-diaminoheptanedioate:2-oxoglutarate aminotransferase (rxn07441), EC 2.6.1.83
   2-Oxoglutarate + LL-2,6-Diaminopimelate → H2O + L-Glutamate + H+ + tetrahydrodipicolinate  (cytosol)

11. 2,3,4,5-Tetrahydrodipicolinate:NAD+ oxidoreductase (rxn02928), EC 1.3.1.26
   NAD + tetrahydrodipicolinate ⇌ NADH + H+ + Dihydrodipicolinate  (cytosol)

12. 2,3,4,5-Tetrahydrodipicolinate:NADP+ oxidoreductase (rxn02929), EC 1.3.1.26
   NADP + tetrahydrodipicolinate ⇌ NADPH + H+ + Dihydrodipicolinate  (cytosol)